A KEGG organism pathway
Organism: Aristolochia californica (Eukaryotes > Plants > other Core angiosperms > Birthwort family)
Derived from the reference map by orthology, which does not show that the pathway is active here.
Only part of this genome's gene assignments is listed here.

Interactions and regulation (reference wiring, genes placed by orthology)
* 137966542 [SFT1] activates the complex of 137947912 [GOSR1] + 137945582 [STX5].
* 137944495 [SEC22] activates the complex of 137951983 [SEC20] + 137944477 [USE1] + 137951852 [STX18].

Genes
* 137945582: syntaxin-32 [K08490]
* 137951852: syntaxin 18 [K08492]
* 137936588: vesicle transport v-SNARE 13-like [K08493]
* 137941085: vesicle transport v-SNARE 13-like [K08493]
* 137947912: Golgi SNAP receptor complex member 1-2-like [K08495]
* 137948755: membrin-11-like [K08496]
* 137951983: protein transport protein SEC20 [K08497]
* 137966542: protein transport protein SFT1 [K08505]
* 137944477: uncharacterized protein [K08507]
* 137961713: vesicle-associated membrane protein 721 [K08515]
* 137944495: 25.3 kDa vesicle transport protein SEC22-1 [K08517]

The pathway described above: SNARE interactions in vesicular transport - Aristolochia californica
KEGG pathway acak04130
Class: Genetic Information Processing > Folding, sorting and degradation
